Organism: Labilibaculum manganireducens. Proteins placed by automatic annotation (unreviewed entries).

Sub-pathway: L-threonine from L-aspartate
Step 1 of 5: aspartate kinase (EC 2.7.2.4). Genes: BZG01_18405 (A0A2N3HV07), BZG01_08305 (A0A2N3I9Q1), BZG01_08330 (A0A2N3I9X3)
  L-aspartate + ATP = 4-phospho-L-aspartate + ADP [RHEA:23776]
Step 1 of 5: aspartate kinase (EC 2.7.2.4); homoserine dehydrogenase (EC 1.1.1.3). Genes: BZG01_17895 (A0A2N3HVU4)
  L-aspartate + ATP = 4-phospho-L-aspartate + ADP [RHEA:23776]
  L-homoserine + NAD(+) = L-aspartate 4-semialdehyde + NADH + H(+) [RHEA:15757]
  L-homoserine + NADP(+) = L-aspartate 4-semialdehyde + NADPH + H(+) [RHEA:15761]
Step 2 of 5: aspartate-semialdehyde dehydrogenase (EC 1.2.1.11). Genes: asd (BZG01_11480, A0A2N3I7C6)
  L-aspartate 4-semialdehyde + phosphate + NADP(+) = 4-phospho-L-aspartate + NADPH + H(+) [RHEA:24284]
Step 3 of 5: homoserine dehydrogenase (EC 1.1.1.3). Genes: BZG01_08310 (A0A2N3I9X6)
  L-homoserine + NADP(+) = L-aspartate 4-semialdehyde + NADPH + H(+) [RHEA:15761]
Step 4 of 5: homoserine kinase (EC 2.7.1.39). Genes: thrB (BZG01_17900, A0A2N3HVX5)
  L-homoserine + ATP = O-phospho-L-homoserine + ADP + H(+) [RHEA:13985]
Step 5 of 5: threonine synthase (EC 4.2.3.1). Genes: BZG01_17905 (A0A2N3HVX0)
  O-phospho-L-homoserine + H2O = L-threonine + phosphate [RHEA:10840]

Pathway: L-threonine biosynthesis (amino-acid biosynthesis) in Labilibaculum manganireducens.
